Organism: Shewanella sediminis HAW-EB3. Proteins placed by automatic annotation (unreviewed entries).

Member: phosphogluconate dehydratase (EC 4.2.1.12). Genes: edd (Ssed_2072, A8FV08)
  6-phospho-D-gluconate = 2-dehydro-3-deoxy-6-phospho-D-gluconate + H2O [RHEA:17277]

Pathway: Entner-Doudoroff pathway (carbohydrate metabolism) in Shewanella sediminis HAW-EB3.
